Organism: Ceratophyllum demersum
Source: MapMan bin assignment (PLAZA 5.0)

MRNA enzyme (4):
CDE02G4504, CDE01G0737, CDE02G2911, CDE01G0567

MRNA cap methyltransferase (2):
CDE05G1290, CDE06G1534

CBP80-CBP20 mRNA Cap-Binding complex (2):
CDE10G0769, CDE01G0031

MapMan bin: RNA processing > RNA 5'-end capping
Identifier: 16.1
Parent bin: RNA processing
Child terms with annotated genes: RNA processing > RNA 5'-end capping > mRNA capping enzyme (4); RNA processing > RNA 5'-end capping > mRNA cap methyltransferase (2); RNA processing > RNA 5'-end capping > CBP80-CBP20 mRNA Cap-Binding complex (CBC) (2)
